Organism: Xenopus tropicalis

Receptors in cell-cell communication lists:
cd44: listed by ConnectomeDB2025; inferred from the human pair; PMID 10950950
itgb1: listed by ConnectomeDB2025; inferred from the human pair; PMID 11805102
selp: listed by ConnectomeDB2025; inferred from the human pair; PMID 10950950
tlr2: listed by ConnectomeDB2025; inferred from the human pair; PMID 19122641

Ligand: vcan